Organism: Homo sapiens
Evidence: text mining, prediction, high-throughput screens or automatic expansion of pathway diagrams; not curated as such by hand

Text-mined or predicted regulation:
1. Transcription factors without a cited paper, each regulates transcription of [this gene product]: CEBPA, FOS, PRDM14 [PAZAR, DoRothEA confidence D]

Intercellular roles and location: intracellular

Target: ZNF486
Identifier: Q96H40
Protein name: Zinc finger protein 486